Glycerophospholipid metabolism in Terrisporobacter mayombei ERR2221147 (part 2 of 2)
Subsystem of AGORA2 Terrisporobacter mayombei ERR2221147, a genome-scale metabolic model of Terrisporobacter mayombei ERR2221147, version 2.01. It holds 148 reactions and 23 genes.

78. isopentadecanoyl-1-acylglycerol-3-phosphate O-acyltransferase, EC 2.3.1.51
   1-isopentadecanoyl-sn-glycerol 3-phosphate (13-methyl-tetradecanoyl, iso-C15) + fa3coa,Iso-C15:0 CoA Isopentadecanoyl-CoA => CoA + H+ + 1,2-diisopentadecanoyl-sn-glycerol 3-phosphate (13-methyl-tetradecanoyl, iso-C15)  (cytosol)
   Genes: ERR2221147.contigs.RAST.CDS.3004 or ERR2221147.contigs.RAST.CDS.2772

79. isopentadecanoyl-phosphatidate cytidylyltransferase, EC 2.7.7.41
   CTP + H+ + 1,2-diisopentadecanoyl-sn-glycerol 3-phosphate (13-methyl-tetradecanoyl, iso-C15) => CDP-1,2-diisopentadecanoylglycerol (13-methyl-tetradecanoyl, iso-C15) + Diphosphate  (cytosol)
   Genes: ERR2221147.contigs.RAST.CDS.2358

80. isopentadecanoyl-CDPdiacylglycerolsn-glycerol-3-phosphate 3-phosphatidyltransferase, EC 2.7.8.5
   CDP-1,2-diisopentadecanoylglycerol (13-methyl-tetradecanoyl, iso-C15) + Glycerol 3-phosphate => CMP + H+ + Phosphatidylglycerophosphate (13-methyltetradecanoyl, iso-C15)  (cytosol)
   Genes: ERR2221147.contigs.RAST.CDS.1492 or ERR2221147.contigs.RAST.CDS.3382

81. isohexadecanoyl-glycerol-3-phosphate O-acyltransferase, EC 2.3.1.15
   Glycerol 3-phosphate + H+ + fa6coa,Iso-C16:0 CoA Isohexadecanoyl-CoA => 1-isohexadecanoyl-sn-glycerol 3-phosphate (14-methyl-pentadecanoyl, iso-C16) + CoA  (cytosol)
   Genes: ERR2221147.contigs.RAST.CDS.3532 and ERR2221147.contigs.RAST.CDS.3592

82. isohexadecanoyl-1-acylglycerol-3-phosphate O-acyltransferase, EC 2.3.1.51
   1-isohexadecanoyl-sn-glycerol 3-phosphate (14-methyl-pentadecanoyl, iso-C16) + fa6coa,Iso-C16:0 CoA Isohexadecanoyl-CoA => CoA + H+ + 1,2-diisohexadecanoyl-sn-glycerol 3-phosphate (14-methyl-pentadecanoyl, iso-C16)  (cytosol)
   Genes: ERR2221147.contigs.RAST.CDS.3004 or ERR2221147.contigs.RAST.CDS.2772

83. isohexadecanoyl-phosphatidate cytidylyltransferase, EC 2.7.7.41
   CTP + H+ + 1,2-diisohexadecanoyl-sn-glycerol 3-phosphate (14-methyl-pentadecanoyl, iso-C16) => CDP-1,2-diisohexadecanoylglycerol (14-methyl-pentadecanoyl, iso-C16) + Diphosphate  (cytosol)
   Genes: ERR2221147.contigs.RAST.CDS.2358

84. isohexadecanoyl-CDPdiacylglycerolsn-glycerol-3-phosphate 3-phosphatidyltransferase, EC 2.7.8.5
   CDP-1,2-diisohexadecanoylglycerol (14-methyl-pentadecanoyl, iso-C16) + Glycerol 3-phosphate => CMP + H+ + Phosphatidylglycerophosphate (14-methylpentadecanoyl, iso-C16)  (cytosol)
   Genes: ERR2221147.contigs.RAST.CDS.3382 or ERR2221147.contigs.RAST.CDS.1492

85. isoheptadecanoyl-glycerol-3-phosphate O-acyltransferase, EC 2.3.1.15
   Glycerol 3-phosphate + fa11coa, Iso-C17:0 CoA Isoheptadecanoyl-CoA => 1-isoheptadecanoyl-sn-glycerol 3-phosphate (15-methyl-hexadecanoyl, iso-C17) + CoA  (cytosol)
   Genes: ERR2221147.contigs.RAST.CDS.3592 and ERR2221147.contigs.RAST.CDS.3532

86. isoheptadecanoyl-1-acylglycerol-3-phosphate O-acyltransferase, EC 2.3.1.51
   1-isoheptadecanoyl-sn-glycerol 3-phosphate (15-methyl-hexadecanoyl, iso-C17) + fa11coa, Iso-C17:0 CoA Isoheptadecanoyl-CoA => CoA + 1,2-diisoheptadecanoyl-sn-glycerol 3-phosphate (15-methyl-hexadecanoyl, iso-C17)  (cytosol)
   Genes: ERR2221147.contigs.RAST.CDS.2772 or ERR2221147.contigs.RAST.CDS.3004

87. isoheptadecanoyl-phosphatidate cytidylyltransferase, EC 2.7.7.41
   CTP + H+ + 1,2-diisoheptadecanoyl-sn-glycerol 3-phosphate (15-methyl-hexadecanoyl, iso-C17) => CDP-1,2-diisoheptadecanoylglycerol (15-methyl-hexadecanoyl, iso-C17) + Diphosphate  (cytosol)
   Genes: ERR2221147.contigs.RAST.CDS.2358

88. isoheptadecanoyl-CDPdiacylglycerolsn-glycerol-3-phosphate 3-phosphatidyltransferase, EC 2.7.8.5
   CDP-1,2-diisoheptadecanoylglycerol (15-methyl-hexadecanoyl, iso-C17) + Glycerol 3-phosphate => CMP + H+ + Phosphatidylglycerophosphate (15-methyl-hexadecanoyl, iso-C17)  (cytosol)
   Genes: ERR2221147.contigs.RAST.CDS.1492 or ERR2221147.contigs.RAST.CDS.3382

89. isoheptadecanoyl-Phosphatidylglycerophosphate phosphohydrolase, EC 3.1.3.27
   H2O + Phosphatidylglycerophosphate (15-methyl-hexadecanoyl, iso-C17) => Phosphatidylglycerol (15-methyl-hexadecanoyl, iso-C17) + phosphate  (cytosol)

90. isoheptadecanoyl-CDPdiacylglycerol-serine O-phosphatidyltransferase, EC 2.7.8.8
   CDP-1,2-diisoheptadecanoylglycerol (15-methyl-hexadecanoyl, iso-C17) + L-serine => CMP + H+ + Phosphatidylserine (15-methyl-hexadecanoyl, iso-C17)  (cytosol)

91. isoheptadecanoyl-phosphatidylserine decarboxylase, EC 4.1.1.65
   H+ + Phosphatidylserine (15-methyl-hexadecanoyl, iso-C17) => CO2 + Phosphatidylethanolamine (15-methyl-hexadecanoyl, iso-C17)  (cytosol)

92. glycerol-3-phosphate cytidylyltransferase, EC 2.7.7.39
   CTP + Glycerol 3-phosphate + H+ => CDPglycerol + Diphosphate  (cytosol)
   Genes: ERR2221147.contigs.RAST.CDS.1014

93. Glycerol-3-Phosphate Dehydrogenase (NAD), EC 1.1.1.94
   Glycerol 3-phosphate + NAD+ <=> Dihydroxyacetone phosphate + H+ + NADH  (cytosol)
   Genes: ERR2221147.contigs.RAST.CDS.3591

94. glycerol-3-phosphate dehydrogenase (NADP), EC 1.1.1.94
   Glycerol 3-phosphate + NADP+ => Dihydroxyacetone phosphate + H+ + NADPH  (cytosol)
   Genes: ERR2221147.contigs.RAST.CDS.3591

95. Phosphatidylserine syntase (n-C18:0), EC 2.7.8.8
   CDP-1,2-dioctadecanoylglycerol + L-serine => CMP + H+ + phosphatidylserine (dioctadecanoyl, n-C18:0)  (cytosol)

96. Phosphatidylserine decarboxylase (n-C18:0), EC 4.1.1.65
   H+ + phosphatidylserine (dioctadecanoyl, n-C18:0) => CO2 + phosphatidylethanolamine (dioctadecanoyl, n-C18:0)  (cytosol)

97. apolipoprotein N acyl transferase, EC 2.3.1.-
   Acetyl-CoA + H2O + 2,3,4,5-Tetrahydrodipicolinate <=> N Acetyl L 2 amino 6 oxopimelate + CoA  (cytosol)
   Genes: ERR2221147.contigs.RAST.CDS.1723

98. diacylglycerol kinase (n-C12:0), EC 2.7.1.107
   1,2-Diacyl-sn-glycerol (didodecanoyl, n-C12:0) + ATP => ADP + H+ + 1,2-didodecanoyl-sn-glycerol 3-phosphate  (cytosol)
   Genes: ERR2221147.contigs.RAST.CDS.705

99. diacylglycerol kinase (n-C14:0), EC 2.7.1.107
   1,2-Diacyl-sn-glycerol (ditetradecanoyl, n-C14:0) + ATP => ADP + H+ + 1,2-ditetradecanoyl-sn-glycerol 3-phosphate  (cytosol)
   Genes: ERR2221147.contigs.RAST.CDS.705

100. diacylglycerol kinase (n-C14:1), EC 2.7.1.107
   1,2-Diacyl-sn-glycerol (ditetradec-7-enoyl, n-C14:1) + ATP => ADP + H+ + 1,2-ditetradec-7-enoyl-sn-glycerol 3-phosphate  (cytosol)
   Genes: ERR2221147.contigs.RAST.CDS.705

101. diacylglycerol kinase (n-C16:0), EC 2.7.1.107
   1,2-Diacyl-sn-glycerol (dihexadecanoyl, n-C16:0) + ATP => ADP + H+ + 1,2-dihexadecanoyl-sn-glycerol 3-phosphate  (cytosol)
   Genes: ERR2221147.contigs.RAST.CDS.705

102. diacylglycerol kinase (n-C16:1), EC 2.7.1.107
   1,2-Diacyl-sn-glycerol (dihexadec-9-enoyl, n-C16:1) + ATP => ADP + H+ + 1,2-dihexadec-9-enoyl-sn-glycerol 3-phosphate  (cytosol)
   Genes: ERR2221147.contigs.RAST.CDS.705

103. diacylglycerol kinase (n-C18:0), EC 2.7.1.107
   1,2-Diacyl-sn-glycerol (dioctadecanoyl, n-C18:0) + ATP => ADP + H+ + 1,2-dioctadecanoyl-sn-glycerol 3-phosphate  (cytosol)
   Genes: ERR2221147.contigs.RAST.CDS.705

104. diacylglycerol kinase (n-C18:1), EC 2.7.1.107
   1,2-Diacyl-sn-glycerol (dioctadec-11-enoyl, n-C18:1) + ATP => ADP + H+ + 1,2-dioctadec-11-enoyl-sn-glycerol 3-phosphate  (cytosol)
   Genes: ERR2221147.contigs.RAST.CDS.705

105. Glycerophosphodiester Phosphodiesterase (Glycerophosphocholine), EC 3.1.4.2, 3.1.4.46
   sn-Glycero-3-phosphocholine + H2O => Choline + Glycerol 3-phosphate + H+  (cytosol)
   Genes: ERR2221147.contigs.RAST.CDS.3330 or ERR2221147.contigs.RAST.CDS.1738 or ERR2221147.contigs.RAST.CDS.2673

106. anteisoheptadecanoyl-Diacylglycerol kinase, EC 2.7.1.107
   1,2-Dianteisoheptadecanoyl-sn-glycerol + ATP => ADP + H+ + 1,2-dianteisoheptadecanoyl-sn-glycerol 3-phosphate (14-methyl-hexadecanoyl, anteiso-C17)  (cytosol)
   Genes: ERR2221147.contigs.RAST.CDS.705

107. anteisopentadecanoyl-Diacylglycerol kinase, EC 2.7.1.107
   1,2-Dianteisopentadecanoyl-sn-glycerol + ATP => ADP + H+ + 1,2-dianteisopentadecanoyl-sn-glycerol 3-phosphate (12-methyl-tetradecanoyl, anteiso-C15)  (cytosol)
   Genes: ERR2221147.contigs.RAST.CDS.705

108. isoheptadecanoyl-Diacylglycerol kinase, EC 2.7.1.107
   1,2-Diisoheptadecanoyl-sn-glycerol + ATP => ADP + H+ + 1,2-diisoheptadecanoyl-sn-glycerol 3-phosphate (15-methyl-hexadecanoyl, iso-C17)  (cytosol)
   Genes: ERR2221147.contigs.RAST.CDS.705

109. isohexadecanoyl-Diacylglycerol kinase, EC 2.7.1.107
   1,2-Diisohexadecanoyl-sn-glycerol + ATP => ADP + H+ + 1,2-diisohexadecanoyl-sn-glycerol 3-phosphate (14-methyl-pentadecanoyl, iso-C16)  (cytosol)
   Genes: ERR2221147.contigs.RAST.CDS.705

110. isopentadecanoyl-Diacylglycerol kinase, EC 2.7.1.107
   1,2-Diisopentadecanoyl-sn-glycerol + ATP => ADP + H+ + 1,2-diisopentadecanoyl-sn-glycerol 3-phosphate (13-methyl-tetradecanoyl, iso-C15)  (cytosol)
   Genes: ERR2221147.contigs.RAST.CDS.705

111. isotetradecanoyl-Diacylglycerol kinase, EC 2.7.1.107
   1,2-Diisotetradecanoyl-sn-glycerol + ATP => ADP + H+ + 1,2-diisotetradecanoyl-sn-glycerol 3-phosphate (12-methyl-tridecanoyl, iso-C14)  (cytosol)
   Genes: ERR2221147.contigs.RAST.CDS.705

112. Lysophospholipase L1 (2-acylglycerophosphoethanolamine, n-C12:0), EC 3.1.1.5
   1-Acyl-sn-glycero-3-phosphoethanolamine (n-C12:0) + H2O => laurate + sn-Glycero-3-phosphoethanolamine + H+  (cytosol)
   Genes: (ERR2221147.contigs.RAST.CDS.2997 or ERR2221147.contigs.RAST.CDS.412 or ERR2221147.contigs.RAST.CDS.824) or ERR2221147.contigs.RAST.CDS.2034

113. Glycerophosphodiester phosphodiesterase (Glycerophosphoethanolamine), EC 3.1.4.46
   sn-Glycero-3-phosphoethanolamine + H2O => Ethanolamine + Glycerol 3-phosphate + H+  (cytosol)
   Genes: ERR2221147.contigs.RAST.CDS.1738 or ERR2221147.contigs.RAST.CDS.2673 or ERR2221147.contigs.RAST.CDS.3330

114. Lysophospholipase L1 (2-acylglycerophosphoethanolamine, n-C14:0), EC 3.1.1.5
   1-Acyl-sn-glycero-3-phosphoethanolamine (n-C14:0) + H2O => sn-Glycero-3-phosphoethanolamine + H+ + tetradecanoate (n-C14:0)  (cytosol)
   Genes: (ERR2221147.contigs.RAST.CDS.2997 or ERR2221147.contigs.RAST.CDS.412 or ERR2221147.contigs.RAST.CDS.824) or ERR2221147.contigs.RAST.CDS.2034

115. Lysophospholipase L1 (2-acylglycerophosphoethanolamine, n-C14:1), EC 3.1.1.5
   1-Acyl-sn-glycero-3-phosphoethanolamine (n-C14:1) + H2O => sn-Glycero-3-phosphoethanolamine + H+ + tetradecenoate (n-C14:1)  (cytosol)
   Genes: (ERR2221147.contigs.RAST.CDS.824 or ERR2221147.contigs.RAST.CDS.2997 or ERR2221147.contigs.RAST.CDS.412) or ERR2221147.contigs.RAST.CDS.2034

116. Lysophospholipase L1 (2-acylglycerophosphoethanolamine, n-C16:0), EC 3.1.1.5
   1-Acyl-sn-glycero-3-phosphoethanolamine (n-C16:0) + H2O => sn-Glycero-3-phosphoethanolamine + H+ + Hexadecanoate (n-C16:0)  (cytosol)
   Genes: (ERR2221147.contigs.RAST.CDS.824 or ERR2221147.contigs.RAST.CDS.2997 or ERR2221147.contigs.RAST.CDS.412) or ERR2221147.contigs.RAST.CDS.2034

117. Lysophospholipase L1 (2-acylglycerophosphoethanolamine, n-C16:1), EC 3.1.1.5
   1-Acyl-sn-glycero-3-phosphoethanolamine (n-C16:1) + H2O => sn-Glycero-3-phosphoethanolamine + H+ + Hexadecenoate (n-C16:1)  (cytosol)
   Genes: (ERR2221147.contigs.RAST.CDS.2997 or ERR2221147.contigs.RAST.CDS.412 or ERR2221147.contigs.RAST.CDS.824) or ERR2221147.contigs.RAST.CDS.2034

118. Lysophospholipase L1 (2-acylglycerophosphoethanolamine, n-C18:0), EC 3.1.1.5
   1-Acyl-sn-glycero-3-phosphoethanolamine (n-C18:0) + H2O => sn-Glycero-3-phosphoethanolamine + H+ + octadecanoate (n-C18:0)  (cytosol)
   Genes: (ERR2221147.contigs.RAST.CDS.824 or ERR2221147.contigs.RAST.CDS.2997 or ERR2221147.contigs.RAST.CDS.412) or ERR2221147.contigs.RAST.CDS.2034

119. Lysophospholipase L1 (2-acylglycerophosphoethanolamine, n-C18:1), EC 3.1.1.5
   1-Acyl-sn-glycero-3-phosphoethanolamine (n-C18:1) + H2O => sn-Glycero-3-phosphoethanolamine + H+ + octadecenoate (n-C18:1)  (cytosol)
   Genes: (ERR2221147.contigs.RAST.CDS.2997 or ERR2221147.contigs.RAST.CDS.412 or ERR2221147.contigs.RAST.CDS.824) or ERR2221147.contigs.RAST.CDS.2034

120. Lysophospholipase L1 (2-acylglycerophosphoglycerol, n-C12:0), EC 3.1.1.5
   1-Acyl-sn-glycero-3-phosphoglycerol (n-C12:0) + H2O => laurate + Glycerophosphoglycerol + H+  (cytosol)
   Genes: (ERR2221147.contigs.RAST.CDS.824 or ERR2221147.contigs.RAST.CDS.412 or ERR2221147.contigs.RAST.CDS.2997) or ERR2221147.contigs.RAST.CDS.2034

121. Glycerophosphodiester phosphodiesterase (Glycerophosphoglycerol), EC 3.1.4.46
   Glycerophosphoglycerol + H2O => Glycerol 3-phosphate + Glycerol + H+  (cytosol)
   Genes: ERR2221147.contigs.RAST.CDS.3330 or ERR2221147.contigs.RAST.CDS.1738 or ERR2221147.contigs.RAST.CDS.2673

122. Lysophospholipase L1 (2-acylglycerophosphoglycerol, n-C14:0), EC 3.1.1.5
   1-Acyl-sn-glycero-3-phosphoglycerol (n-C14:0) + H2O => Glycerophosphoglycerol + H+ + tetradecanoate (n-C14:0)  (cytosol)
   Genes: (ERR2221147.contigs.RAST.CDS.412 or ERR2221147.contigs.RAST.CDS.2997 or ERR2221147.contigs.RAST.CDS.824) or ERR2221147.contigs.RAST.CDS.2034

123. Lysophospholipase L1 (2-acylglycerophosphoglycerol, n-C14:1), EC 3.1.1.5
   1-Acyl-sn-glycero-3-phosphoglycerol (n-C14:1) + H2O => Glycerophosphoglycerol + H+ + tetradecenoate (n-C14:1)  (cytosol)
   Genes: (ERR2221147.contigs.RAST.CDS.2997 or ERR2221147.contigs.RAST.CDS.412 or ERR2221147.contigs.RAST.CDS.824) or ERR2221147.contigs.RAST.CDS.2034

124. Lysophospholipase L1 (2-acylglycerophosphoglycerol, n-C16:0), EC 3.1.1.5
   1-Acyl-sn-glycero-3-phosphoglycerol (n-C16:0) + H2O => Glycerophosphoglycerol + H+ + Hexadecanoate (n-C16:0)  (cytosol)
   Genes: (ERR2221147.contigs.RAST.CDS.824 or ERR2221147.contigs.RAST.CDS.2997 or ERR2221147.contigs.RAST.CDS.412) or ERR2221147.contigs.RAST.CDS.2034

125. Lysophospholipase L1 (2-acylglycerophosphoglycerol, n-C16:1), EC 3.1.1.5
   1-Acyl-sn-glycero-3-phosphoglycerol (n-C16:1) + H2O => Glycerophosphoglycerol + H+ + Hexadecenoate (n-C16:1)  (cytosol)
   Genes: (ERR2221147.contigs.RAST.CDS.824 or ERR2221147.contigs.RAST.CDS.2997 or ERR2221147.contigs.RAST.CDS.412) or ERR2221147.contigs.RAST.CDS.2034

126. Lysophospholipase L1 (2-acylglycerophosphoglycerol, n-C18:0), EC 3.1.1.5
   1-Acyl-sn-glycero-3-phosphoglycerol (n-C18:0) + H2O => Glycerophosphoglycerol + H+ + octadecanoate (n-C18:0)  (cytosol)
   Genes: (ERR2221147.contigs.RAST.CDS.2997 or ERR2221147.contigs.RAST.CDS.412 or ERR2221147.contigs.RAST.CDS.824) or ERR2221147.contigs.RAST.CDS.2034

127. Lysophospholipase L1 (2-acylglycerophosphoglycerol, n-C18:1), EC 3.1.1.5
   1-Acyl-sn-glycero-3-phosphoglycerol (n-C18:1) + H2O => Glycerophosphoglycerol + H+ + octadecenoate (n-C18:1)  (cytosol)
   Genes: (ERR2221147.contigs.RAST.CDS.412 or ERR2221147.contigs.RAST.CDS.2997 or ERR2221147.contigs.RAST.CDS.824) or ERR2221147.contigs.RAST.CDS.2034

128. Lysophospholipase L2 (2-acylglycerophosphotidate, n-C12:0), EC 3.1.1.5
   2-dodecanoyl-sn-glycerol 3-phosphate + H2O => laurate + Glycerol 3-phosphate + 2 H+  (cytosol)
   Genes: (ERR2221147.contigs.RAST.CDS.824 or ERR2221147.contigs.RAST.CDS.412 or ERR2221147.contigs.RAST.CDS.2997) or ERR2221147.contigs.RAST.CDS.2034

129. Lysophospholipase L2 (2-acylglycerophosphotidate, n-C14:0), EC 3.1.1.5
   2-tetradecanoyl-sn-glycerol 3-phosphate + H2O => Glycerol 3-phosphate + 2 H+ + tetradecanoate (n-C14:0)  (cytosol)
   Genes: (ERR2221147.contigs.RAST.CDS.2997 or ERR2221147.contigs.RAST.CDS.412 or ERR2221147.contigs.RAST.CDS.824) or ERR2221147.contigs.RAST.CDS.2034

130. Lysophospholipase L2 (2-acylglycerophosphotidate, n-C14:1), EC 3.1.1.5
   2-tetradec-7-enoyl-sn-glycerol 3-phosphate + H2O => Glycerol 3-phosphate + 2 H+ + tetradecenoate (n-C14:1)  (cytosol)
   Genes: (ERR2221147.contigs.RAST.CDS.824 or ERR2221147.contigs.RAST.CDS.2997 or ERR2221147.contigs.RAST.CDS.412) or ERR2221147.contigs.RAST.CDS.2034

131. Lysophospholipase L2 (2-acylglycerophosphotidate, n-C16:0), EC 3.1.1.5
   2-hexadecanoyl-sn-glycerol 3-phosphate + H2O => Glycerol 3-phosphate + 2 H+ + Hexadecanoate (n-C16:0)  (cytosol)
   Genes: (ERR2221147.contigs.RAST.CDS.824 or ERR2221147.contigs.RAST.CDS.2997 or ERR2221147.contigs.RAST.CDS.412) or ERR2221147.contigs.RAST.CDS.2034

132. Lysophospholipase L2 (2-acylglycerophosphotidate, n-C16:1), EC 3.1.1.5
   2-hexadec-9-enoyl-sn-glycerol 3-phosphate + H2O => Glycerol 3-phosphate + 2 H+ + Hexadecenoate (n-C16:1)  (cytosol)
   Genes: (ERR2221147.contigs.RAST.CDS.824 or ERR2221147.contigs.RAST.CDS.2997 or ERR2221147.contigs.RAST.CDS.412) or ERR2221147.contigs.RAST.CDS.2034

133. Lysophospholipase L2 (2-acylglycerophosphotidate, n-C18:0), EC 3.1.1.5
   2-octadecanoyl-sn-glycerol 3-phosphate + H2O => Glycerol 3-phosphate + 2 H+ + octadecanoate (n-C18:0)  (cytosol)
   Genes: (ERR2221147.contigs.RAST.CDS.412 or ERR2221147.contigs.RAST.CDS.2997 or ERR2221147.contigs.RAST.CDS.824) or ERR2221147.contigs.RAST.CDS.2034

134. Lysophospholipase L2 (2-acylglycerophosphotidate, n-C18:1), EC 3.1.1.5
   2-octadec-11-enoyl-sn-glycerol 3-phosphate + H2O => Glycerol 3-phosphate + 2 H+ + octadecenoate (n-C18:1)  (cytosol)
   Genes: (ERR2221147.contigs.RAST.CDS.824 or ERR2221147.contigs.RAST.CDS.412 or ERR2221147.contigs.RAST.CDS.2997) or ERR2221147.contigs.RAST.CDS.2034

135. Lysophospholipase L2 (2-acylglycerophosphoethanolamine, n-C12:0), EC 3.1.1.5
   2-Acyl-sn-glycero-3-phosphoethanolamine (n-C12:0) + H2O => laurate + sn-Glycero-3-phosphoethanolamine + H+  (cytosol)
   Genes: (ERR2221147.contigs.RAST.CDS.824 or ERR2221147.contigs.RAST.CDS.412 or ERR2221147.contigs.RAST.CDS.2997) or ERR2221147.contigs.RAST.CDS.2034

136. Lysophospholipase L2 (2-acylglycerophosphoethanolamine, n-C14:0), EC 3.1.1.5
   2-Acyl-sn-glycero-3-phosphoethanolamine (n-C14:0) + H2O => sn-Glycero-3-phosphoethanolamine + H+ + tetradecanoate (n-C14:0)  (cytosol)
   Genes: (ERR2221147.contigs.RAST.CDS.824 or ERR2221147.contigs.RAST.CDS.412 or ERR2221147.contigs.RAST.CDS.2997) or ERR2221147.contigs.RAST.CDS.2034

137. Lysophospholipase L2 (2-acylglycerophosphoethanolamine, n-C14:1), EC 3.1.1.5
   2-Acyl-sn-glycero-3-phosphoethanolamine (n-C14:1) + H2O => sn-Glycero-3-phosphoethanolamine + H+ + tetradecenoate (n-C14:1)  (cytosol)
   Genes: (ERR2221147.contigs.RAST.CDS.824 or ERR2221147.contigs.RAST.CDS.2997 or ERR2221147.contigs.RAST.CDS.412) or ERR2221147.contigs.RAST.CDS.2034

138. Lysophospholipase L2 (2-acylglycerophosphoethanolamine, n-C16:0), EC 3.1.1.5
   2-Acyl-sn-glycero-3-phosphoethanolamine (n-C16:0) + H2O => sn-Glycero-3-phosphoethanolamine + H+ + Hexadecanoate (n-C16:0)  (cytosol)
   Genes: (ERR2221147.contigs.RAST.CDS.412 or ERR2221147.contigs.RAST.CDS.2997 or ERR2221147.contigs.RAST.CDS.824) or ERR2221147.contigs.RAST.CDS.2034

139. Lysophospholipase L2 (2-acylglycerophosphoethanolamine, n-C16:1), EC 3.1.1.5
   2-Acyl-sn-glycero-3-phosphoethanolamine (n-C16:1) + H2O => sn-Glycero-3-phosphoethanolamine + H+ + Hexadecenoate (n-C16:1)  (cytosol)
   Genes: (ERR2221147.contigs.RAST.CDS.824 or ERR2221147.contigs.RAST.CDS.412 or ERR2221147.contigs.RAST.CDS.2997) or ERR2221147.contigs.RAST.CDS.2034

140. Lysophospholipase L2 (2-acylglycerophosphoethanolamine, n-C18:0), EC 3.1.1.5
   2-Acyl-sn-glycero-3-phosphoethanolamine (n-C18:0) + H2O => sn-Glycero-3-phosphoethanolamine + H+ + octadecanoate (n-C18:0)  (cytosol)
   Genes: (ERR2221147.contigs.RAST.CDS.824 or ERR2221147.contigs.RAST.CDS.2997 or ERR2221147.contigs.RAST.CDS.412) or ERR2221147.contigs.RAST.CDS.2034

141. Lysophospholipase L2 (2-acylglycerophosphoethanolamine, n-C18:1), EC 3.1.1.5
   2-Acyl-sn-glycero-3-phosphoethanolamine (n-C18:1) + H2O => sn-Glycero-3-phosphoethanolamine + H+ + octadecenoate (n-C18:1)  (cytosol)
   Genes: (ERR2221147.contigs.RAST.CDS.824 or ERR2221147.contigs.RAST.CDS.2997 or ERR2221147.contigs.RAST.CDS.412) or ERR2221147.contigs.RAST.CDS.2034

142. Lysophospholipase L2 (2-acylglycerophosphoglycerol, n-C12:0), EC 3.1.1.5
   2-Acyl-sn-glycero-3-phosphoglycerol (n-C12:0) + H2O => laurate + Glycerophosphoglycerol + H+  (cytosol)
   Genes: (ERR2221147.contigs.RAST.CDS.2997 or ERR2221147.contigs.RAST.CDS.412 or ERR2221147.contigs.RAST.CDS.824) or ERR2221147.contigs.RAST.CDS.2034

143. Lysophospholipase L2 (2-acylglycerophosphoglycerol, n-C14:0), EC 3.1.1.5
   2-Acyl-sn-glycero-3-phosphoglycerol (n-C14:0) + H2O => Glycerophosphoglycerol + H+ + tetradecanoate (n-C14:0)  (cytosol)
   Genes: (ERR2221147.contigs.RAST.CDS.412 or ERR2221147.contigs.RAST.CDS.2997 or ERR2221147.contigs.RAST.CDS.824) or ERR2221147.contigs.RAST.CDS.2034

144. Lysophospholipase L2 (2-acylglycerophosphoglycerol, n-C14:1), EC 3.1.1.5
   2-Acyl-sn-glycero-3-phosphoglycerol (n-C14:1) + H2O => Glycerophosphoglycerol + H+ + tetradecenoate (n-C14:1)  (cytosol)
   Genes: (ERR2221147.contigs.RAST.CDS.824 or ERR2221147.contigs.RAST.CDS.412 or ERR2221147.contigs.RAST.CDS.2997) or ERR2221147.contigs.RAST.CDS.2034

145. Lysophospholipase L2 (2-acylglycerophosphoglycerol, n-C16:0), EC 3.1.1.5
   2-Acyl-sn-glycero-3-phosphoglycerol (n-C16:0) + H2O => Glycerophosphoglycerol + H+ + Hexadecanoate (n-C16:0)  (cytosol)
   Genes: (ERR2221147.contigs.RAST.CDS.824 or ERR2221147.contigs.RAST.CDS.2997 or ERR2221147.contigs.RAST.CDS.412) or ERR2221147.contigs.RAST.CDS.2034

146. Lysophospholipase L2 (2-acylglycerophosphoglycerol, n-C16:1), EC 3.1.1.5
   2-Acyl-sn-glycero-3-phosphoglycerol (n-C16:1) + H2O => Glycerophosphoglycerol + H+ + Hexadecenoate (n-C16:1)  (cytosol)
   Genes: (ERR2221147.contigs.RAST.CDS.412 or ERR2221147.contigs.RAST.CDS.2997 or ERR2221147.contigs.RAST.CDS.824) or ERR2221147.contigs.RAST.CDS.2034

147. Lysophospholipase L2 (2-acylglycerophosphoglycerol, n-C18:0), EC 3.1.1.5
   2-Acyl-sn-glycero-3-phosphoglycerol (n-C18:0) + H2O => Glycerophosphoglycerol + H+ + octadecanoate (n-C18:0)  (cytosol)
   Genes: (ERR2221147.contigs.RAST.CDS.2997 or ERR2221147.contigs.RAST.CDS.412 or ERR2221147.contigs.RAST.CDS.824) or ERR2221147.contigs.RAST.CDS.2034

148. Lysophospholipase L2 (2-acylglycerophosphoglycerol, n-C18:1), EC 3.1.1.5
   2-Acyl-sn-glycero-3-phosphoglycerol (n-C18:1) + H2O => Glycerophosphoglycerol + H+ + octadecenoate (n-C18:1)  (cytosol)
   Genes: (ERR2221147.contigs.RAST.CDS.824 or ERR2221147.contigs.RAST.CDS.412 or ERR2221147.contigs.RAST.CDS.2997) or ERR2221147.contigs.RAST.CDS.2034